One subsystem of AGORA2 Lactobacillus sanfranciscensis TMW 1 2137, a genome-scale metabolic model of Lactobacillus sanfranciscensis TMW 1 2137, version 2.01: 23 reactions and 16 genes.
Reactions are grouped by the subsystem they have in other AGORA2 strains.

- 2 ATP + L-glutamine + H2O + Bicarbonate → 2 ADP + Carbamoyl phosphate + L-glutamate + 2 H+ + phosphate in the cytoplasm. Carbamoyl-Phosphate Synthase (Glutamine-Hydrolysing) (EC 6.3.5.5), encoded by (BGL37_RS05035 or BGL37_RS04425) and (BGL37_RS05040 or BGL37_RS04430).
- L-aspartate + Carbamoyl phosphate → N-Carbamoyl-L-aspartate + H+ + phosphate in the cytoplasm. aspartate carbamoyltransferase (EC 2.1.3.2), encoded by BGL37_RS03035.
- (S)-dihydroorotate + H2O ⇌ N-Carbamoyl-L-aspartate + H+ in the cytoplasm. Dihydroorotase (EC 3.5.2.3), encoded by BGL37_RS03040.
- ATP + L-glutamine + H2O + UTP → ADP + CTP + L-glutamate + 2 H+ + phosphate in the cytoplasm. CTP Synthase (Glutamine) (EC 6.3.4.2), encoded by BGL37_RS01705.
- (S)-dihydroorotate + Ubiquinone-8 → Orotate + Ubiquinol-8 in the cytoplasm. dihydoorotic acid dehydrogenase (quinone8) (EC 1.3.5.2), encoded by unknown gene and BGL37_RS03030.
- Orotate + 5-Phospho-alpha-D-ribose 1-diphosphate → Orotidine 5-phosphate + Diphosphate in the cytoplasm. Orotidine-5-phosphate pyrophosphate phosphoribosyltransferase (EC 2.4.2.10), encoded by BGL37_RS06555.
- H+ + Orotidine 5-phosphate → CO2 + UMP in the cytoplasm. Orotidine-5-Phosphate Decarboxylase (EC 4.1.1.23), encoded by BGL37_RS06560.
- (S)-dihydroorotate + Menaquinone 8 → Menaquinol 8 + Orotate in the cytoplasm. dihydroorotic acid (menaquinone-8) (EC 1.3.5.2), encoded by unknown gene and BGL37_RS03030.
- ATP + Uridine → ADP + H+ + UMP in the cytoplasm. Uridine Kinase (ATP:Uridine) (EC 2.7.1.213, 2.7.1.48), encoded by BGL37_RS03305.
- Cytidine + dCTP → CMP + dCDP + H+ in the cytoplasm. cytidine kinase (dCTP:Cytidine) (EC 2.7.1.48), encoded by BGL37_RS03305.
- Cytidine + dUTP → CMP + dUDP + H+ in the cytoplasm. cytidine kinase (dUTP:Cytidine) (EC 2.7.1.48), encoded by BGL37_RS03305.
- Cytidine + dATP → CMP + dADP + H+ in the cytoplasm. cytidine kinase (dATP:Cytidine) (EC 2.7.1.48), encoded by BGL37_RS03305.
- Cytidine + dGTP → CMP + dGDP + H+ in the cytoplasm. cytidine kinase (dGTP:Cytidine) (EC 2.7.1.48), encoded by BGL37_RS03305.
- Cytidine + dTTP → CMP + dTDP + H+ in the cytoplasm. cytidine kinase (dTTP:Cytidine) (EC 2.7.1.48), encoded by BGL37_RS03305.
- GTP + Uridine → GDP + H+ + UMP in the cytoplasm. uridine kinase (GTP:Uridine) (EC 2.7.1.48), encoded by BGL37_RS03305.
- ITP(3-) + Uridine → H+ + IDP(3-) + UMP in the cytoplasm. uridine kinase (ITP:Uridine) (EC 2.7.1.48), encoded by BGL37_RS03305.
- Uridine + UTP → H+ + UDP + UMP in the cytoplasm. uridine kinase (UTP:Uridine) (EC 2.7.1.48), encoded by BGL37_RS03305.
- dCTP + Uridine → dCDP + H+ + UMP in the cytoplasm. uridine kinase (dCTP:Uridine) (EC 2.7.1.48), encoded by BGL37_RS03305.
- dUTP + Uridine → dUDP + H+ + UMP in the cytoplasm. uridine kinase (dUTP:Uridine) (EC 2.7.1.48), encoded by BGL37_RS03305.
- dATP + Uridine → dADP + H+ + UMP in the cytoplasm. uridine kinase (dATP:Uridine) (EC 2.7.1.48), encoded by BGL37_RS03305.
- dGTP + Uridine → dGDP + H+ + UMP in the cytoplasm. uridine kinase (dGTP:Uridine) (EC 2.7.1.48), encoded by BGL37_RS03305.
- dTTP + Uridine → dTDP + H+ + UMP in the cytoplasm. uridine kinase (dTTP:Uridine) (EC 2.7.1.48), encoded by BGL37_RS03305.
- alpha-D-Ribose 5-phosphate + uracil ⇌ H2O + Pseudouridine 5-phosphate in the cytoplasm. yUMP synthetase (EC 4.2.1.70), encoded by (BGL37_RS00065 and BGL37_RS03990) or unknown genes and (BGL37_RS01525 or BGL37_RS05025) and BGL37_RS05215 and unknown gene).

Genes: BGL37_RS03035, BGL37_RS05035, BGL37_RS04425, BGL37_RS05040, BGL37_RS04430, BGL37_RS01705, BGL37_RS03030, BGL37_RS03040, BGL37_RS06560, BGL37_RS06555, BGL37_RS03305, BGL37_RS00065, BGL37_RS03990, BGL37_RS01525, BGL37_RS05025, BGL37_RS05215

Subsystem: Pyrimidine synthesis